Alanine, aspartate and glutamate metabolism - Streptomyces leeuwenhoekii
KEGG pathway sle00250
Organism: Streptomyces leeuwenhoekii (Prokaryotes > Bacteria > Actinomycetota > Streptomyces)
Derived from the reference map by orthology, which does not show that the pathway is active here.
Class: Metabolism > Amino acid metabolism

GABA (gamma-Aminobutyrate) shunt (module M00027, partly present):
Step 1: L-Glutamate => 4-Aminobutanoate. Reaction R00261. No gene is listed for this step.
Step 2: 4-Aminobutanoate <=> Succinate semialdehyde. 4-Aminobutanoate + 2-Oxoglutarate <=> Succinate semialdehyde + L-Glutamate (R01648, EC 2.6.1.19). Catalysed by 4-aminobutyrate aminotransferase: sle_13620; 4-aminobutyrate aminotransferase / (S)-3-amino-2-methylpropionate transaminase / 5-aminovalerate transaminase: sle_20020.
Step 3: Succinate semialdehyde => Succinate. Succinate semialdehyde + NAD+ + H2O <=> Succinate + NADH + H+ (R00713, EC 1.2.1.16). Catalysed by succinate-semialdehyde dehydrogenase / glutarate-semialdehyde dehydrogenase: sle_28930, sle_58910. Alternatively: Succinate semialdehyde + NADP+ + H2O <=> Succinate + NADPH + H+ (R00714, EC 1.2.1.16, 1.2.1.79). Catalysed by succinate-semialdehyde dehydrogenase / glutarate-semialdehyde dehydrogenase: sle_28930, sle_58910.

Further reactions:
* L-Glutamate <=> Ammonia + 2-Oxoglutarate. L-Glutamate + NAD+ + H2O <=> 2-Oxoglutarate + Ammonia + NADH + H+ (R00243, EC 1.4.1.2). Catalysed by glutamate dehydrogenase: sle_42840.
* L-Glutamate <=> Ammonia + 2-Oxoglutarate. L-Glutamate + NADP+ + H2O <=> 2-Oxoglutarate + Ammonia + NADPH + H+ (R00248, EC 1.4.1.13, 1.4.1.4). Catalysed by glutamate dehydrogenase (NADP+): sle_29660; glutamate synthase (NADPH) large chain: sle_51140; glutamate synthase (NADPH) small chain: sle_51150.
* L-Glutamine + 2-Oxoglutarate => L-Glutamate. 2 L-Glutamate + NADP+ <=> L-Glutamine + 2-Oxoglutarate + NADPH + H+ (R00114, EC 1.4.1.13). Catalysed by glutamate synthase (NADPH) large chain: sle_51140; glutamate synthase (NADPH) small chain: sle_51150.
* L-Glutamate => L-Glutamine. ATP + L-Glutamate + Ammonia <=> ADP + Orthophosphate + L-Glutamine (R00253, EC 6.3.1.2). Catalysed by glutamine synthetase: sle_55040, sle_49190, sle_49400, sle_49440.
* L-Glutamine => Ammonia + L-Glutamate. L-Glutamine + H2O <=> L-Glutamate + Ammonia (R00256, EC 3.5.1.2, 6.3.5.5). Catalysed by glutaminase: sle_63290; carbamoyl-phosphate synthase large subunit: sle_56260; carbamoyl-phosphate synthase small subunit: sle_56250; phosphoribosylformylglycinamidine synthase subunit PurQ / glutaminase: sle_37480.
* L-Glutamine => Carbamoyl phosphate. 2 ATP + L-Glutamine + HCO3- + H2O <=> 2 ADP + Orthophosphate + L-Glutamate + Carbamoyl phosphate (R00575, EC 6.3.5.5). Catalysed by carbamoyl-phosphate synthase large subunit: sle_56260; carbamoyl-phosphate synthase small subunit: sle_56250.
* L-Glutamine => D-Glucosamine 6-phosphate. L-Glutamine + D-Fructose 6-phosphate <=> L-Glutamate + D-Glucosamine 6-phosphate (R00768, EC 2.6.1.16). Catalysed by glutamine---fructose-6-phosphate transaminase (isomerizing): sle_29260, sle_44510, sle_25030.
* L-Glutamine => 5-Phosphoribosylamine. 5-Phosphoribosylamine + Diphosphate + L-Glutamate <=> L-Glutamine + 5-Phospho-alpha-D-ribose 1-diphosphate + H2O (R01072, EC 2.4.2.14). Catalysed by amidophosphoribosyltransferase: sle_37520.
* (S)-1-Pyrroline-5-carboxylate <=> L-Glutamate. (S)-1-Pyrroline-5-carboxylate + NAD+ + 2 H2O <=> L-Glutamate + NADH + H+ (R00707, EC 1.2.1.88). Catalysed by 1-pyrroline-5-carboxylate dehydrogenase: sle_21350.
* (S)-1-Pyrroline-5-carboxylate <=> L-Glutamate. (S)-1-Pyrroline-5-carboxylate + NADP+ + 2 H2O <=> L-Glutamate + NADPH + H+ (R00708, EC 1.2.1.88). Catalysed by 1-pyrroline-5-carboxylate dehydrogenase: sle_21350.
* L-Alanine <=> Pyruvate. L-Alanine + 2-Oxoglutarate <=> Pyruvate + L-Glutamate (R00258, EC 2.6.1.2). Catalysed by alanine-synthesizing transaminase: sle_14590, sle_27110.
* Pyruvate => L-Alanine. L-Alanine + NAD+ + H2O <=> Pyruvate + Ammonia + NADH + H+ (R00396, EC 1.4.1.1). Catalysed by alanine dehydrogenase: sle_00910, sle_53610.
* L-Aspartate <=> Oxaloacetate. L-Aspartate + 2-Oxoglutarate <=> Oxaloacetate + L-Glutamate (R00355, EC 2.6.1.1). Catalysed by aspartate aminotransferase: sle_29920.
* L-Aspartate => Oxaloacetate. L-Aspartate + H2O + Oxygen <=> Oxaloacetate + Ammonia + Hydrogen peroxide (R00357, EC 1.4.3.16). Catalysed by L-aspartate oxidase: sle_32060.
* L-Aspartate => Fumarate. L-Aspartate <=> Fumarate + Ammonia (R00490, EC 4.3.1.1). Catalysed by aspartate ammonia-lyase: sle_63280.
* L-Aspartate <=> L-Asparagine. ATP + L-Aspartate + L-Glutamine + H2O <=> AMP + Diphosphate + L-Asparagine + L-Glutamate (R00578, EC 6.3.5.4). Catalysed by asparagine synthase (glutamine-hydrolysing): sle_05810, sle_62380, sle_64640, sle_29740, sle_57470, ls3B (sle2_131).
* L-Aspartate => N6-(1,2-Dicarboxyethyl)-AMP. GTP + IMP + L-Aspartate <=> GDP + Orthophosphate + N6-(1,2-Dicarboxyethyl)-AMP (R01135, EC 6.3.4.4). Catalysed by adenylosuccinate synthase: sle_33670.
* N6-(1,2-Dicarboxyethyl)-AMP => Fumarate. N6-(1,2-Dicarboxyethyl)-AMP <=> Fumarate + AMP (R01083, EC 4.3.2.2). Catalysed by adenylosuccinate lyase: sle_58140.
* L-Aspartate => N-Carbamoyl-L-aspartate. Carbamoyl phosphate + L-Aspartate <=> Orthophosphate + N-Carbamoyl-L-aspartate (R01397, EC 2.1.3.2). Catalysed by aspartate carbamoyltransferase catalytic subunit: sle_56220.
* L-Aspartate => N-(L-Arginino)succinate. ATP + L-Citrulline + L-Aspartate <=> AMP + Diphosphate + N-(L-Arginino)succinate (R01954, EC 6.3.4.5). Catalysed by argininosuccinate synthase: sle_55390.
* N-(L-Arginino)succinate => Fumarate. N-(L-Arginino)succinate <=> Fumarate + L-Arginine (R01086, EC 4.3.2.1). Catalysed by argininosuccinate lyase: sle_55400.
